Organism: Spirodela polyrhiza
Source: MapMan bin assignment (MapMan store resource 545)

Component VPS11 (1):
spipo3g0099500

Component VPS16/VCL1 (1):
spipo25g0001900

Component VPS18 (1):
spipo7g0002600

Component VPS33 (1):
spipo1g0026700

Component VPS39 (1):
spipo4g0086400

Component VPS41/VAM2 (1):
spipo1g0047700

Component VPS3 (1):
spipo9g0048300

Component VPS8 (1):
spipo1g0057700

MapMan bin: Vesicle trafficking > multi-pathway trafficking regulation > vesicle tethering > HOPS/CORVET tethering complexes
Identifier: 22.5.2.9
Parent bin: Vesicle trafficking > multi-pathway trafficking regulation > vesicle tethering
Child terms with annotated genes: Vesicle trafficking > multi-pathway trafficking regulation > vesicle tethering > HOPS/CORVET tethering complexes > component VPS11 (1); Vesicle trafficking > multi-pathway trafficking regulation > vesicle tethering > HOPS/CORVET tethering complexes > component VPS16/VCL1 (1); Vesicle trafficking > multi-pathway trafficking regulation > vesicle tethering > HOPS/CORVET tethering complexes > component VPS18 (1); Vesicle trafficking > multi-pathway trafficking regulation > vesicle tethering > HOPS/CORVET tethering complexes > component VPS33 (1); Vesicle trafficking > multi-pathway trafficking regulation > vesicle tethering > HOPS/CORVET tethering complexes > HOPS-specific component VPS39 (1); Vesicle trafficking > multi-pathway trafficking regulation > vesicle tethering > HOPS/CORVET tethering complexes > HOPS-specific component VPS41/VAM2 (1); Vesicle trafficking > multi-pathway trafficking regulation > vesicle tethering > HOPS/CORVET tethering complexes > CORVET-specific component VPS3 (1); Vesicle trafficking > multi-pathway trafficking regulation > vesicle tethering > HOPS/CORVET tethering complexes > CORVET-specific component VPS8 (1)
